Pathway: Bacterial invasion of epithelial cells - Staphylococcus argenteus
KEGG pathway suh05100
Organism: Staphylococcus argenteus (Prokaryotes > Bacteria > Bacilli > Staphylococcus)
The steps and any description are KEGG's general ones. This genome's genes are matched to them by orthology.
Class: Human Diseases > Infectious disease: bacterial

Genes
SAMSHR1132_23220: fibronectin-binding protein FnbA [K13732]
fnbB (SAMSHR1132_23210): fibronectin-binding protein FnbB [K13733]
